# Phytohormone action > signalling peptides > CRP (cysteine-rich-peptide) category > RALF/RALFL-peptide activity > RALF-peptide receptor (CrRLK1L)

Organism: Miscanthus sinensis
Source: MapMan bin assignment (PLAZA 5.0)

Genes assigned to this bin (19):
- Misin01G394400
- Misin01G503800
- Misin02G061300
- Misin02G343800
- Misin02G385400
- Misin02G496900
- Misin04G038600
- Misin06G073800
- Misin11G215700
- Misin12G018900
- Misin12G202000
- Misin12G238700
- Misin14G076800
- Misin16G074900
- Misin17G068800
- Misin17G116500
- Misin18G008100
- Misin18G210500
- Misin19G197200

Identifier: 11.10.2.4.2
Parent bin: Phytohormone action > signalling peptides > CRP (cysteine-rich-peptide) category > RALF/RALFL-peptide activity
